L-valine biosynthesis in Lophiostoma macrostomum CBS 122681

Class: Amino-acid biosynthesis. Proteins placed by automatic annotation (unreviewed entries).

Sub-pathway: L-valine from pyruvate
Step 1 of 4: acetolactate synthase (EC 2.2.1.6). Genes: K491DRAFT_765529 (A0A6A6TPP4)
  2 pyruvate + H(+) = (2S)-2-acetolactate + CO2 [RHEA:25249]
Step 2 of 4: ketol-acid reductoisomerase (NADP(+)) (EC 1.1.1.86); ketol-acid reductoisomerase [NAD(P)(+)] (EC 1.1.1.383). Genes: K491DRAFT_784563 (A0A6A6SM53)
  (2R)-2,3-dihydroxy-3-methylbutanoate + NADP(+) = (2S)-2-acetolactate + NADPH + H(+) [RHEA:22068]
  (2R,3R)-2,3-dihydroxy-3-methylpentanoate + NADP(+) = (S)-2-ethyl-2-hydroxy-3-oxobutanoate + NADPH + H(+) [RHEA:13493]
Step 3 of 4: dihydroxy-acid dehydratase (EC 4.2.1.9). Genes: K491DRAFT_782866 (A0A6A6SQH4), K491DRAFT_693257 (A0A6A6T6P1)
  (2R)-2,3-dihydroxy-3-methylbutanoate = 3-methyl-2-oxobutanoate + H2O [RHEA:24809]
  (2R,3R)-2,3-dihydroxy-3-methylpentanoate = (S)-3-methyl-2-oxopentanoate + H2O [RHEA:27694]

Not placed at a step:
Other members. Genes: K491DRAFT_602999 (A0A6A6T4D1)
